A KEGG organism pathway
Organism: Entomomonas moraniae (Prokaryotes > Bacteria > other Gammaproteobacteria > Entomomonas)
Derived from the reference map by orthology, which does not show that the pathway is active here.

[Reactions]
* 3-Oxohexanoyl-CoA <=> Butanoyl-CoA + Acetyl-CoA. Acetyl-CoA + Butanoyl-CoA <=> CoA + 3-Oxohexanoyl-CoA (R01177, EC 2.3.1.9). Catalysed by acetyl-CoA C-acetyltransferase: DM558_00840.
* Acetoacetyl-CoA <=> Acetyl-CoA. 2 Acetyl-CoA <=> CoA + Acetoacetyl-CoA (R00238, EC 2.3.1.9). Catalysed by acetyl-CoA C-acetyltransferase: DM558_00840.
* Hexadecanoic acid <=> Palmitoyl-CoA. ATP + Hexadecanoic acid + CoA <=> AMP + Palmitoyl-CoA + Diphosphate (R01280, EC 6.2.1.3). Catalysed by long-chain-fatty-acid---CoA ligase: DM558_05430.
* Primary alcohol <=> Aldehyde. Primary alcohol + NAD+ <=> Aldehyde + NADH + H+ (R00623, EC 1.1.1.1). Catalysed by S-(hydroxymethyl)glutathione dehydrogenase / alcohol dehydrogenase: DM558_14170; alcohol dehydrogenase: DM558_14095.
* Aldehyde <=> Fatty acid. Aldehyde + NAD+ + H2O <=> Fatty acid + NADH + H+ (R00631, EC 1.2.1.3). Catalysed by aldehyde dehydrogenase (NAD+): DM558_12915.

The pathway described above: Fatty acid degradation - Entomomonas moraniae
KEGG pathway emo00071
Class: Metabolism > Lipid metabolism

[Modules complete in this genome]
* beta-Oxidation, acyl-CoA synthesis (M00086)
